UMP biosynthesis via salvage pathway in Botrytis hyacinthi

Class: Pyrimidine metabolism. Proteins placed by automatic annotation (unreviewed entries).

Sub-pathway: UMP from uridine
Step 1 of 1: uridine/cytidine kinase (EC 2.7.1.48). Genes: BHYA_0269g00040 (A0A4Z1GF81)
  uridine + ATP = UMP + ADP + H(+) [RHEA:16825]
  cytidine + ATP = CMP + ADP + H(+) [RHEA:24674]
